Organism: Pelodictyon luteolum DSM 273, genome GCF_000012485.1 (Chlorobiota); 10 of 16 orthologous groups of one pathway present.

- RsmA, 16S rRNA A1518 and A1519 N6-dimethyltransferase RsmA/KsgA/DIM1 (COG0030; EC 2.1.1.182): PLUT_RS06685 (WP_011358019.1, 273 aa)
  adenosine(1518)/adenosine(1519) in 16S rRNA + 4 S-adenosyl-L-methionine = N(6)-dimethyladenosine(1518)/N(6)-dimethyladenosine(1519) in 16S rRNA + 4 S-adenosyl-L-homocysteine + 4 H(+)
- RsmB, 16S rRNA C967 or C1407 C5-methylase, RsmB/RsmF family (COG0144; EC 2.1.1.176): PLUT_RS03080 (WP_011357349.1, 442 aa)
  cytidine(967) in 16S rRNA + S-adenosyl-L-methionine = 5-methylcytidine(967) in 16S rRNA + S-adenosyl-L-homocysteine + H(+)
- RsmD, 16S rRNA G966 N2-methylase RsmD (COG0742; EC 2.1.1.171): PLUT_RS06210 (WP_011357925.1, 178 aa)
  guanosine(966) in 16S rRNA + S-adenosyl-L-methionine = N(2)-methylguanosine(966) in 16S rRNA + S-adenosyl-L-homocysteine + H(+)
- RsmE, 16S rRNA U1498 N3-methylase RsmE (COG1385; EC 2.1.1.193): PLUT_RS01190 (WP_011356990.1, 247 aa)
  uridine(1498) in 16S rRNA + S-adenosyl-L-methionine = N(3)-methyluridine(1498) in 16S rRNA + S-adenosyl-L-homocysteine + H(+)
- RsmG, 16S rRNA G527 N7-methylase RsmG (COG0357; EC 2.1.1.170): PLUT_RS01100 (WP_041463973.1, 221 aa)
  guanosine(527) in 16S rRNA + S-adenosyl-L-methionine = N(7)-methylguanosine(527) in 16S rRNA + S-adenosyl-L-homocysteine
- RmsH, 16S rRNA C1402 N4-methylase RsmH (COG0275; EC 2.1.1.199): PLUT_RS10940 (WP_011358830.1, 327 aa)
  cytidine(1402) in 16S rRNA + S-adenosyl-L-methionine = N(4)-methylcytidine(1402) in 16S rRNA + S-adenosyl-L-homocysteine + H(+)
- RsmI, 16S rRNA C1402 (ribose-2'-O) methylase RsmI (COG0313; EC 2.1.1.198): PLUT_RS08445 (WP_011358359.1, 245 aa)
  cytidine(1402) in 16S rRNA + S-adenosyl-L-methionine = 2'-O-methylcytidine(1402) in 16S rRNA + S-adenosyl-L-homocysteine + H(+)
- RimM, 16S rRNA maturation factor RimM (COG0806): PLUT_RS05060 (WP_011357703.1, 167 aa)
- RsuA, 16S rRNA U516 or 23S rRNA U2605 pseudouridylate synthase RsuA (COG1187; EC 5.4.99.19): PLUT_RS08720 (WP_011358414.1, 250 aa)
  uridine(516) in 16S rRNA = pseudouridine(516) in 16S rRNA
- YbeY, 16S rRNA maturation RNase YbeY (COG0319): PLUT_RS07020 (WP_011358085.1, 137 aa)
Not found in this genome: RsmC (COG2813), IMP4 (COG2136), Nop10 (COG2260), Tsr3 (COG2042), GAR1 (COG3277), RlmE (COG0293)

Pathway or system: 16S rRNA modification.
